One subsystem of Lyngbya_sp__PCC_8106_net_KBase_model (jackmeersman/ComputationalBiologyResearch), a genome-scale metabolic model of Lyngbya sp. PCC 8106: 3 reactions and 3 genes.
The model file names no subsystems; reactions are grouped by the subsystem or pathway that their identifiers have in BiGG, VMH, KEGG or MetaCyc, so a group may be only a fragment of its pathway.

reaction | equation | compartment | EC | gene rule | PMID
5,6-dihydro-5-fluorouracil amidohydrolase | H2O + 5-Fluorodihydrouracil ⇌ H+ + 2-Fluoro-3-ureidopropionic acid | cytosol_0 | 3.5.2.2 | kb|g.761.peg.5254 | -
5 fluorouridine monophosphate diphosphate phospho alpha D ribosyl transferase | PRPP + 5-FU ⇌ PPi + 5-Fluorouridine monophosphate | cytosol_0 | 2.4.2.10 | kb|g.761.peg.1099 | -
5'-deoxy-5-fluorocytidine aminohydrolase | H2O + H+ + 5'-Deoxy-5-fluorocytidine ⇌ NH3 + Doxifluridine | cytosol_0 | 3.5.4.5 | kb|g.761.peg.763 | -

Subsystem: Drug metabolism - other enzymes